Organism: Bellilinea caldifistulae. Proteins placed by automatic annotation (unreviewed entries).

Sub-pathway: L-threonine from L-aspartate
Step 1 of 5: aspartate kinase (EC 2.7.2.4). Genes: AC812_05365 (A0A0N8GN15)
  L-aspartate + ATP = 4-phospho-L-aspartate + ADP [RHEA:23776]
Step 3 of 5: homoserine dehydrogenase (EC 1.1.1.3). Genes: AC812_06740 (A0A0P6XTA5)
  L-homoserine + NADP(+) = L-aspartate 4-semialdehyde + NADPH + H(+) [RHEA:15761]
Step 4 of 5: homoserine kinase (EC 2.7.1.39). Genes: thrB (AC812_01025, A0A0P6XPI4)
  L-homoserine + ATP = O-phospho-L-homoserine + ADP + H(+) [RHEA:13985]
Step 5 of 5: threonine synthase (EC 4.2.3.1). Genes: AC812_01020 (A0A0P6X8V9)
  O-phospho-L-homoserine + H2O = L-threonine + phosphate [RHEA:10840]

Pathway: L-threonine biosynthesis (amino-acid biosynthesis) in Bellilinea caldifistulae.
